Peptidoglycan recycling in Klebsiella michiganensis KCTC 1686

Class: Cell wall biogenesis. Proteins placed by automatic annotation (unreviewed entries).

Member: N-acetylglucosamine kinase (EC 2.7.1.59). Genes: nagK (KOX_17425, A0A0H3HCG7)
  N-acetyl-D-glucosamine + ATP = N-acetyl-D-glucosamine 6-phosphate + ADP + H(+) [RHEA:17417]
Member: anhydro-N-acetylmuramic acid kinase (EC 2.7.1.170). Genes: anmK (KOX_22040, A0A0H3HF60)
  1,6-anhydro-N-acetyl-beta-muramate + ATP + H2O = N-acetyl-D-muramate 6-phosphate + ADP + H(+) [RHEA:24952]
Member: N-acetylmuramic acid 6-phosphate etherase (EC 4.2.1.126). Genes: murQ (KOX_06285, A0A0H3H3I1)
  N-acetyl-D-muramate 6-phosphate + H2O = N-acetyl-D-glucosamine 6-phosphate + (R)-lactate [RHEA:26410]
Member: UDP-N-acetylmuramate L-alanyl-gamma-D-glutamyl-meso-2,6-diaminoheptanedioate ligase (EC 6.3.2.45). Genes: mpl (KOX_09120, A0A0H3HB28)
  UDP-N-acetyl-alpha-D-muramate + L-alanyl-gamma-D-glutamyl-meso-2,6-diaminopimelate + ATP = UDP-N-acetyl-alpha-D-muramoyl-L-alanyl-gamma-D-glutamyl-meso-2,6-diaminopimelate + ADP + phosphate + H(+) [RHEA:29563]
Other members. Genes: nagZ (KOX_17360, A0A0H3H9L8)
